Zpz_sc00036.1.g00250.1.am.mk targets (part 7 of 7)
Zoysia pacifica, PlantRegMap

Method: promoter motif matches that lie in conserved elements or pass the FunTFBS conservation filter

Targets with a motif in a conserved element, continued:
Zpz_sc02769.1.g00020.1.sm.mk, Zpz_sc02769.1.g00060.1.am.mk, Zpz_sc02770.1.g00020.1.am.mk, Zpz_sc02770.1.g00030.1.am.mk, Zpz_sc02770.1.g00070.1.sm.mkhc, Zpz_sc02770.1.g00100.1.am.mk, Zpz_sc02772.1.g00030.1.sm.mkhc, Zpz_sc02774.1.g00010.1.am.mk, Zpz_sc02775.1.g00030.1.sm.mkhc, Zpz_sc02777.1.g00030.1.am.mk, Zpz_sc02780.1.g00030.1.am.mk, Zpz_sc02785.1.g00030.1.am.mk, Zpz_sc02786.1.g00040.1.sm.mk, Zpz_sc02786.1.g00050.1.am.mk, Zpz_sc02788.1.g00050.1.sm.mkhc, Zpz_sc02788.1.g00060.1.am.mk, Zpz_sc02788.1.g00080.1.am.mk, Zpz_sc02790.1.g00040.1.sm.mk, Zpz_sc02794.1.g00070.1.am.mk, Zpz_sc02796.1.g00120.1.sm.mk, Zpz_sc02799.1.g00020.1.am.mk, Zpz_sc02799.1.g00030.1.sm.mkhc, Zpz_sc02804.1.g00160.1.sm.mkhc, Zpz_sc02808.1.g00020.1.sm.mkhc, Zpz_sc02809.1.g00050.1.sm.mkhc,
Zpz_sc02812.1.g00070.1.sm.mkhc, Zpz_sc02813.1.g00080.1.sm.mkhc, Zpz_sc02813.1.g00090.1.sm.mkhc, Zpz_sc02814.1.g00070.1.sm.mk, Zpz_sc02816.1.g00030.1.sm.mkhc, Zpz_sc02816.1.g00040.1.sm.mkhc, Zpz_sc02816.1.g00060.1.am.mk, Zpz_sc02825.1.g00030.1.sm.mkhc, Zpz_sc02826.1.g00020.1.sm.mkhc, Zpz_sc02833.1.g00050.1.sm.mkhc, Zpz_sc02833.1.g00060.1.am.mk, Zpz_sc02833.1.g00070.1.sm.mkhc, Zpz_sc02834.1.g00020.1.sm.mkhc, Zpz_sc02835.1.g00020.1.sm.mkhc, Zpz_sc02837.1.g00030.1.am.mk, Zpz_sc02837.1.g00040.1.sm.mkhc, Zpz_sc02837.1.g00070.1.sm.mkhc, Zpz_sc02837.1.g00090.1.sm.mk, Zpz_sc02839.1.g00090.1.sm.mk, Zpz_sc02839.1.g00100.1.es.mkhc, Zpz_sc02840.1.g00020.1.am.mkhc, Zpz_sc02840.1.g00030.1.am.mk, Zpz_sc02842.1.g00020.1.am.mkhc, Zpz_sc02845.1.g00030.1.am.mk, Zpz_sc02850.1.g00020.1.sm.mk,
Zpz_sc02851.1.g00130.1.am.mk, Zpz_sc02856.1.g00010.1.am.mk, Zpz_sc02856.1.g00040.1.sm.mkhc, Zpz_sc02860.1.g00070.1.am.mk, Zpz_sc02862.1.g00020.1.sm.mk, Zpz_sc02864.1.g00070.1.sm.mkhc, Zpz_sc02865.1.g00070.1.am.mk, Zpz_sc02865.1.g00090.1.am.mk, Zpz_sc02866.1.g00050.1.sm.mkhc, Zpz_sc02872.1.g00020.1.am.mkhc, Zpz_sc02872.1.g00030.1.sm.mk, Zpz_sc02872.1.g00060.1.sm.mkhc, Zpz_sc02874.1.g00060.1.sm.mkhc, Zpz_sc02887.1.g00060.1.am.mk, Zpz_sc02888.1.g00030.1.sm.mkhc, Zpz_sc02890.1.g00050.1.sm.mk, Zpz_sc02891.1.g00100.1.am.mkhc, Zpz_sc02893.1.g00020.1.sm.mkhc, Zpz_sc02895.1.g00070.1.sm.mk, Zpz_sc02896.1.g00010.1.am.mk, Zpz_sc02896.1.g00030.1.sm.mkhc, Zpz_sc02896.1.g00060.1.sm.mkhc, Zpz_sc02898.1.g00050.1.am.mk, Zpz_sc02899.1.g00020.1.am.mk, Zpz_sc02899.1.g00030.1.am.mk,
Zpz_sc02902.1.g00030.1.am.mk, Zpz_sc02902.1.g00100.1.sm.mk, Zpz_sc02904.1.g00060.1.es.mkhc, Zpz_sc02908.1.g00020.1.sm.mkhc, Zpz_sc02911.1.g00110.1.am.mk, Zpz_sc02913.1.g00020.1.am.mk, Zpz_sc02916.1.g00010.1.sm.mk, Zpz_sc02919.1.g00100.1.am.mk, Zpz_sc02920.1.g00020.1.sm.mk, Zpz_sc02920.1.g00060.1.sm.mkhc, Zpz_sc02922.1.g00040.1.sm.mk, Zpz_sc02922.1.g00050.1.am.mk, Zpz_sc02927.1.g00030.1.am.mk, Zpz_sc02929.1.g00010.1.sm.mkhc, Zpz_sc02932.1.g00030.1.sm.mk, Zpz_sc02932.1.g00120.1.sm.mkhc, Zpz_sc02934.1.g00090.1.am.mkhc, Zpz_sc02937.1.g00060.1.sm.mkhc, Zpz_sc02946.1.g00020.1.am.mk, Zpz_sc02947.1.g00030.1.sm.mk, Zpz_sc02947.1.g00110.1.sm.mk, Zpz_sc02952.1.g00070.1.am.mk, Zpz_sc02952.1.g00080.1.am.mk, Zpz_sc02953.1.g00010.1.am.mk, Zpz_sc02953.1.g00020.1.es.mkhc,
Zpz_sc02953.1.g00050.1.am.mk, Zpz_sc02953.1.g00080.1.sm.mk, Zpz_sc02954.1.g00020.1.am.mk, Zpz_sc02955.1.g00010.1.am.mk, Zpz_sc02955.1.g00020.1.am.mk, Zpz_sc02955.1.g00070.1.sm.mkhc, Zpz_sc02955.1.g00100.1.am.mk, Zpz_sc02958.1.g00010.1.sm.mkhc, Zpz_sc02958.1.g00080.1.sm.mk, Zpz_sc02963.1.g00030.1.sm.mk, Zpz_sc02963.1.g00040.1.sm.mkhc, Zpz_sc02964.1.g00020.1.am.mk, Zpz_sc02964.1.g00030.1.sm.mkhc, Zpz_sc02964.1.g00110.1.sm.mk, Zpz_sc02966.1.g00030.1.es.mkhc, Zpz_sc02967.1.g00020.1.sm.mkhc, Zpz_sc02967.1.g00060.1.am.mk, Zpz_sc02967.1.g00070.1.am.mk, Zpz_sc02970.1.g00020.1.sm.mkhc, Zpz_sc02977.1.g00040.1.sm.mkhc, Zpz_sc02980.1.g00040.1.am.mk, Zpz_sc02985.1.g00040.1.am.mk, Zpz_sc02986.1.g00010.1.sm.mk, Zpz_sc02986.1.g00020.1.sm.mkhc, Zpz_sc02988.1.g00050.1.am.mk,
Zpz_sc02991.1.g00020.1.sm.mkhc, Zpz_sc02996.1.g00010.1.am.mk, Zpz_sc02996.1.g00030.1.am.mk, Zpz_sc02996.1.g00070.1.am.mkhc, Zpz_sc02996.1.g00100.1.sm.mk, Zpz_sc02996.1.g00110.1.sm.mkhc, Zpz_sc02996.1.g00120.1.am.mk, Zpz_sc02996.1.g00140.1.am.mk, Zpz_sc02997.1.g00030.1.am.mk, Zpz_sc02997.1.g00040.1.sm.mkhc, Zpz_sc02997.1.g00050.1.sm.mkhc, Zpz_sc03004.1.g00090.1.am.mk, Zpz_sc03007.1.g00120.1.am.mk, Zpz_sc03009.1.g00030.1.sm.mk, Zpz_sc03016.1.g00040.1.am.mk, Zpz_sc03018.1.g00040.1.am.mk, Zpz_sc03018.1.g00060.1.am.mk, Zpz_sc03021.1.g00050.1.sm.mk, Zpz_sc03021.1.g00080.1.am.mk, Zpz_sc03023.1.g00030.1.am.mk, Zpz_sc03024.1.g00100.1.sm.mk, Zpz_sc03028.1.g00010.1.sm.mkhc, Zpz_sc03028.1.g00020.1.sm.mkhc, Zpz_sc03028.1.g00050.1.sm.mkhc, Zpz_sc03028.1.g00080.1.am.mkhc,
Zpz_sc03030.1.g00050.1.sm.mkhc, Zpz_sc03033.1.g00030.1.sm.mkhc, Zpz_sc03038.1.g00020.1.sm.mkhc, Zpz_sc03038.1.g00030.1.am.mk, Zpz_sc03039.1.g00030.1.am.mkhc, Zpz_sc03041.1.g00050.1.am.mk, Zpz_sc03041.1.g00060.1.sm.mkhc, Zpz_sc03042.1.g00010.1.am.mk, Zpz_sc03047.1.g00040.1.sm.mk, Zpz_sc03047.1.g00070.1.am.mk, Zpz_sc03047.1.g00080.1.sm.mk, Zpz_sc03048.1.g00030.1.am.mk, Zpz_sc03049.1.g00020.1.sm.mkhc, Zpz_sc03052.1.g00030.1.sm.mkhc, Zpz_sc03052.1.g00050.1.sm.mkhc, Zpz_sc03052.1.g00060.1.am.mkhc, Zpz_sc03054.1.g00040.1.sm.mkhc, Zpz_sc03055.1.g00120.1.am.mk, Zpz_sc03056.1.g00010.1.am.mk, Zpz_sc03056.1.g00090.1.sm.mk, Zpz_sc03057.1.g00020.1.sm.mkhc, Zpz_sc03060.1.g00070.1.sm.mkhc, Zpz_sc03060.1.g00080.1.am.mk, Zpz_sc03061.1.g00010.1.sm.mkhc, Zpz_sc03062.1.g00030.1.sm.mk,
Zpz_sc03062.1.g00040.1.sm.mkhc, Zpz_sc03070.1.g00020.1.sm.mkhc, Zpz_sc03070.1.g00030.1.am.mk, Zpz_sc03071.1.g00080.1.sm.mk, Zpz_sc03074.1.g00020.1.sm.mkhc, Zpz_sc03083.1.g00050.1.sm.mk, Zpz_sc03084.1.g00010.1.sm.mk, Zpz_sc03085.1.g00070.1.am.mkhc, Zpz_sc03089.1.g00010.1.sm.mkhc, Zpz_sc03089.1.g00020.1.sm.mk, Zpz_sc03089.1.g00030.1.am.mk, Zpz_sc03097.1.g00020.1.sm.mkhc, Zpz_sc03098.1.g00050.1.am.mkhc, Zpz_sc03103.1.g00080.1.sm.mkhc, Zpz_sc03110.1.g00050.1.sm.mk, Zpz_sc03115.1.g00010.1.sm.mkhc, Zpz_sc03117.1.g00060.1.sm.mk, Zpz_sc03118.1.g00110.1.sm.mkhc, Zpz_sc03125.1.g00010.1.sm.mkhc, Zpz_sc03130.1.g00100.1.sm.mkhc, Zpz_sc03134.1.g00070.1.sm.mkhc, Zpz_sc03136.1.g00050.1.sm.mkhc, Zpz_sc03136.1.g00110.1.sm.mkhc, Zpz_sc03136.1.g00120.1.sm.mk, Zpz_sc03147.1.g00030.1.sm.mkhc,
Zpz_sc03147.1.g00060.1.sm.mkhc, Zpz_sc03148.1.g00030.1.sm.mkhc, Zpz_sc03148.1.g00040.1.am.mk, Zpz_sc03148.1.g00060.1.am.mk, Zpz_sc03152.1.g00080.1.sm.mk, Zpz_sc03159.1.g00010.1.sm.mk, Zpz_sc03161.1.g00070.1.sm.mk, Zpz_sc03162.1.g00030.1.sm.mkhc, Zpz_sc03168.1.g00010.1.sm.mkhc, Zpz_sc03170.1.g00020.1.am.mkhc, Zpz_sc03170.1.g00070.1.am.mk, Zpz_sc03174.1.g00050.1.sm.mk, Zpz_sc03187.1.g00010.1.sm.mkhc, Zpz_sc03188.1.g00040.1.am.mkhc, Zpz_sc03188.1.g00050.1.am.mk, Zpz_sc03191.1.g00050.1.sm.mkhc, Zpz_sc03196.1.g00050.1.sm.mkhc, Zpz_sc03197.1.g00020.1.am.mk, Zpz_sc03197.1.g00030.1.am.mk, Zpz_sc03199.1.g00020.1.sm.mk, Zpz_sc03199.1.g00070.1.am.mk, Zpz_sc03200.1.g00030.1.sm.mkhc, Zpz_sc03200.1.g00040.1.sm.mk, Zpz_sc03202.1.g00010.1.am.mk, Zpz_sc03202.1.g00060.1.sm.mkhc,
Zpz_sc03203.1.g00040.1.sm.mkhc, Zpz_sc03204.1.g00060.1.am.mk, Zpz_sc03211.1.g00060.1.sm.mkhc, Zpz_sc03211.1.g00070.1.sm.mk, Zpz_sc03213.1.g00020.1.am.mk, Zpz_sc03214.1.g00070.1.sm.mkhc, Zpz_sc03217.1.g00010.1.am.mk, Zpz_sc03217.1.g00020.1.am.mk, Zpz_sc03220.1.g00040.1.am.mk, Zpz_sc03221.1.g00060.1.am.mk, Zpz_sc03228.1.g00070.1.am.mk, Zpz_sc03228.1.g00080.1.am.mk, Zpz_sc03229.1.g00070.1.sm.mkhc, Zpz_sc03231.1.g00030.1.sm.mk, Zpz_sc03231.1.g00040.1.sm.mkhc, Zpz_sc03240.1.g00040.1.sm.mkhc, Zpz_sc03244.1.g00070.1.am.mk, Zpz_sc03246.1.g00050.1.am.mk, Zpz_sc03246.1.g00060.1.am.mk, Zpz_sc03247.1.g00020.1.sm.mkhc, Zpz_sc03249.1.g00060.1.am.mk, Zpz_sc03249.1.g00080.1.sm.mkhc, Zpz_sc03253.1.g00040.1.sm.mk, Zpz_sc03258.1.g00030.1.sm.mkhc, Zpz_sc03258.1.g00080.1.sm.mk,
Zpz_sc03260.1.g00010.1.sm.mkhc, Zpz_sc03260.1.g00020.1.am.mk, Zpz_sc03260.1.g00030.1.am.mkhc, Zpz_sc03261.1.g00020.1.am.mk, Zpz_sc03261.1.g00040.1.sm.mkhc, Zpz_sc03262.1.g00030.1.sm.mkhc, Zpz_sc03262.1.g00050.1.sm.mkhc, Zpz_sc03269.1.g00040.1.am.mk, Zpz_sc03269.1.g00060.1.sm.mk, Zpz_sc03273.1.g00020.1.am.mk, Zpz_sc03275.1.g00050.1.sm.mkhc, Zpz_sc03278.1.g00020.1.am.mk, Zpz_sc03278.1.g00030.1.am.mk, Zpz_sc03278.1.g00060.1.sm.mk, Zpz_sc03279.1.g00010.1.sm.mk, Zpz_sc03281.1.g00070.1.am.mk, Zpz_sc03285.1.g00050.1.am.mk, Zpz_sc03287.1.g00040.1.sm.mk, Zpz_sc03290.1.g00010.1.am.mk, Zpz_sc03291.1.g00020.1.am.mk, Zpz_sc03295.1.g00010.1.sm.mk, Zpz_sc03298.1.g00020.1.am.mk, Zpz_sc03298.1.g00040.1.sm.mk, Zpz_sc03304.1.g00040.1.am.mk, Zpz_sc03305.1.g00050.1.sm.mk,
Zpz_sc03306.1.g00060.1.sm.mkhc, Zpz_sc03306.1.g00070.1.am.mk, Zpz_sc03307.1.g00050.1.am.mk, Zpz_sc03311.1.g00030.1.sm.mkhc, Zpz_sc03314.1.g00030.1.sm.mk, Zpz_sc03314.1.g00050.1.sm.mk, Zpz_sc03315.1.g00020.1.sm.mkhc, Zpz_sc03319.1.g00080.1.am.mk, Zpz_sc03319.1.g00090.1.am.mk, Zpz_sc03330.1.g00060.1.sm.mkhc, Zpz_sc03336.1.g00020.1.am.mk, Zpz_sc03337.1.g00050.1.sm.mk, Zpz_sc03344.1.g00040.1.sm.mk, Zpz_sc03344.1.g00050.1.sm.mkhc, Zpz_sc03346.1.g00030.1.am.mk, Zpz_sc03352.1.g00010.1.am.mkhc, Zpz_sc03355.1.g00010.1.am.mk, Zpz_sc03360.1.g00070.1.sm.mk, Zpz_sc03360.1.g00080.1.am.mk, Zpz_sc03363.1.g00030.1.am.mk, Zpz_sc03364.1.g00010.1.sm.mkhc, Zpz_sc03365.1.g00060.1.am.mk, Zpz_sc03365.1.g00070.1.am.mk, Zpz_sc03371.1.g00060.1.sm.mk, Zpz_sc03372.1.g00050.1.sm.mk,
Zpz_sc03372.1.g00070.1.sm.mkhc, Zpz_sc03377.1.g00020.1.sm.mk, Zpz_sc03377.1.g00030.1.am.mk, Zpz_sc03377.1.g00050.1.sm.mk, Zpz_sc03383.1.g00010.1.am.mk, Zpz_sc03383.1.g00020.1.sm.mk, Zpz_sc03383.1.g00040.1.am.mkhc, Zpz_sc03383.1.g00050.1.sm.mk, Zpz_sc03394.1.g00050.1.sm.mk, Zpz_sc03399.1.g00010.1.sm.mkhc, Zpz_sc03399.1.g00020.1.sm.mk, Zpz_sc03399.1.g00030.1.sm.mk, Zpz_sc03399.1.g00050.1.sm.mkhc, Zpz_sc03403.1.g00050.1.am.mk, Zpz_sc03404.1.g00020.1.am.mk, Zpz_sc03408.1.g00010.1.sm.mk, Zpz_sc03408.1.g00050.1.am.mk, Zpz_sc03408.1.g00060.1.sm.mk, Zpz_sc03416.1.g00080.1.sm.mkhc, Zpz_sc03423.1.g00010.1.am.mk, Zpz_sc03423.1.g00030.1.am.mkhc, Zpz_sc03437.1.g00010.1.sm.mkhc, Zpz_sc03445.1.g00040.1.am.mk, Zpz_sc03448.1.g00070.1.sm.mkhc, Zpz_sc03448.1.g00080.1.sm.mk,
Zpz_sc03448.1.g00090.1.sm.mk, Zpz_sc03449.1.g00020.1.am.mkhc, Zpz_sc03449.1.g00060.1.am.mk, Zpz_sc03452.1.g00020.1.sm.mk, Zpz_sc03454.1.g00050.1.am.mk, Zpz_sc03455.1.g00060.1.am.mk, Zpz_sc03463.1.g00040.1.am.mk, Zpz_sc03466.1.g00020.1.sm.mkhc, Zpz_sc03474.1.g00010.1.am.mk, Zpz_sc03475.1.g00040.1.sm.mkhc, Zpz_sc03475.1.g00060.1.am.mkhc, Zpz_sc03480.1.g00060.1.sm.mkhc, Zpz_sc03484.1.g00040.1.sm.mk, Zpz_sc03485.1.g00010.1.sm.mk, Zpz_sc03495.1.g00040.1.sm.mkhc, Zpz_sc03497.1.g00020.1.am.mk, Zpz_sc03498.1.g00020.1.am.mk, Zpz_sc03500.1.g00010.1.sm.mk, Zpz_sc03500.1.g00020.1.sm.mkhc, Zpz_sc03501.1.g00030.1.am.mk, Zpz_sc03501.1.g00070.1.am.mk, Zpz_sc03501.1.g00080.1.sm.mk, Zpz_sc03507.1.g00020.1.am.mk, Zpz_sc03507.1.g00030.1.sm.mk, Zpz_sc03510.1.g00020.1.am.mk,
Zpz_sc03512.1.g00020.1.sm.mk, Zpz_sc03515.1.g00030.1.sm.mkhc, Zpz_sc03517.1.g00030.1.am.mkhc, Zpz_sc03520.1.g00030.1.am.mk, Zpz_sc03521.1.g00010.1.sm.mkhc, Zpz_sc03521.1.g00020.1.sm.mkhc, Zpz_sc03523.1.g00090.1.sm.mk, Zpz_sc03525.1.g00030.1.sm.mkhc, Zpz_sc03528.1.g00040.1.sm.mkhc, Zpz_sc03528.1.g00050.1.am.mk, Zpz_sc03530.1.g00080.1.sm.mkhc, Zpz_sc03538.1.g00010.1.sm.mkhc, Zpz_sc03538.1.g00030.1.sm.mk, Zpz_sc03538.1.g00040.1.sm.mk, Zpz_sc03539.1.g00060.1.am.mkhc, Zpz_sc03542.1.g00010.1.sm.mkhc, Zpz_sc03545.1.g00060.1.sm.mkhc, Zpz_sc03546.1.g00010.1.sm.mkhc, Zpz_sc03546.1.g00030.1.sm.mk, Zpz_sc03548.1.g00030.1.sm.mkhc, Zpz_sc03554.1.g00040.1.sm.mk, Zpz_sc03563.1.g00060.1.am.mk, Zpz_sc03564.1.g00020.1.am.mk, Zpz_sc03564.1.g00040.1.sm.mkhc, Zpz_sc03565.1.g00040.1.sm.mkhc,
Zpz_sc03566.1.g00010.1.sm.mkhc, Zpz_sc03566.1.g00020.1.am.mk, Zpz_sc03569.1.g00010.1.am.mk, Zpz_sc03569.1.g00030.1.am.mk, Zpz_sc03570.1.g00010.1.sm.mkhc, Zpz_sc03573.1.g00070.1.sm.mkhc, Zpz_sc03582.1.g00090.1.am.mk, Zpz_sc03582.1.g00100.1.am.mk, Zpz_sc03585.1.g00020.1.sm.mkhc, Zpz_sc03585.1.g00080.1.es.mkhc, Zpz_sc03587.1.g00010.1.sm.mk, Zpz_sc03594.1.g00010.1.am.mk, Zpz_sc03597.1.g00050.1.am.mk, Zpz_sc03597.1.g00070.1.am.mkhc, Zpz_sc03600.1.g00010.1.am.mk, Zpz_sc03601.1.g00050.1.am.mk, Zpz_sc03605.1.g00050.1.am.mk, Zpz_sc03608.1.g00060.1.sm.mkhc, Zpz_sc03608.1.g00070.1.am.mk, Zpz_sc03612.1.g00050.1.sm.mk, Zpz_sc03613.1.g00050.1.am.mk, Zpz_sc03615.1.g00010.1.am.mk, Zpz_sc03621.1.g00050.1.sm.mk, Zpz_sc03625.1.g00020.1.am.mk, Zpz_sc03627.1.g00010.1.am.mk,
Zpz_sc03627.1.g00020.1.sm.mkhc, Zpz_sc03627.1.g00030.1.am.mkhc, Zpz_sc03628.1.g00020.1.sm.mkhc, Zpz_sc03628.1.g00030.1.am.mkhc, Zpz_sc03628.1.g00080.1.sm.mk, Zpz_sc03632.1.g00050.1.sm.mk, Zpz_sc03634.1.g00060.1.sm.mk, Zpz_sc03638.1.g00030.1.sm.mkhc, Zpz_sc03639.1.g00010.1.sm.mk, Zpz_sc03640.1.g00040.1.sm.mk, Zpz_sc03640.1.g00060.1.sm.mkhc, Zpz_sc03640.1.g00070.1.sm.mk, Zpz_sc03644.1.g00010.1.am.mk, Zpz_sc03644.1.g00020.1.sm.mk, Zpz_sc03644.1.g00030.1.am.mk, Zpz_sc03649.1.g00030.1.am.mk, Zpz_sc03651.1.g00010.1.am.mk, Zpz_sc03651.1.g00040.1.sm.mk, Zpz_sc03660.1.g00030.1.sm.mk, Zpz_sc03660.1.g00040.1.sm.mk, Zpz_sc03660.1.g00050.1.sm.mk, Zpz_sc03662.1.g00030.1.sm.mkhc, Zpz_sc03668.1.g00080.1.am.mk, Zpz_sc03671.1.g00020.1.am.mk, Zpz_sc03672.1.g00010.1.sm.mk,
Zpz_sc03673.1.g00040.1.am.mk, Zpz_sc03675.1.g00040.1.sm.mk, Zpz_sc03678.1.g00050.1.sm.mkhc, Zpz_sc03689.1.g00060.1.am.mk, Zpz_sc03692.1.g00040.1.am.mk, Zpz_sc03698.1.g00010.1.sm.mkhc, Zpz_sc03699.1.g00030.1.am.mk, Zpz_sc03699.1.g00040.1.am.mk, Zpz_sc03699.1.g00060.1.am.mk, Zpz_sc03700.1.g00010.1.sm.mkhc, Zpz_sc03700.1.g00030.1.am.mk, Zpz_sc03702.1.g00010.1.sm.mk, Zpz_sc03702.1.g00020.1.sm.mkhc, Zpz_sc03703.1.g00050.1.sm.mkhc, Zpz_sc03706.1.g00020.1.sm.mk, Zpz_sc03708.1.g00030.1.am.mk, Zpz_sc03710.1.g00020.1.sm.mkhc, Zpz_sc03711.1.g00050.1.am.mk, Zpz_sc03711.1.g00080.1.am.mk, Zpz_sc03711.1.g00090.1.sm.mk, Zpz_sc03716.1.g00030.1.sm.mkhc, Zpz_sc03722.1.g00010.1.am.mk, Zpz_sc03725.1.g00010.1.sm.mk, Zpz_sc03726.1.g00030.1.sm.mkhc, Zpz_sc03727.1.g00010.1.sm.mkhc,
Zpz_sc03728.1.g00040.1.am.mk, Zpz_sc03732.1.g00050.1.am.mk, Zpz_sc03737.1.g00030.1.am.mk, Zpz_sc03740.1.g00030.1.am.mk, Zpz_sc03745.1.g00010.1.am.mkhc, Zpz_sc03745.1.g00040.1.am.mk, Zpz_sc03748.1.g00020.1.sm.mk, Zpz_sc03750.1.g00010.1.es.mkhc, Zpz_sc03750.1.g00040.1.am.mk, Zpz_sc03750.1.g00050.1.am.mk, Zpz_sc03752.1.g00030.1.sm.mk, Zpz_sc03752.1.g00040.1.am.mk, Zpz_sc03753.1.g00010.1.am.mk, Zpz_sc03765.1.g00030.1.am.mk, Zpz_sc03765.1.g00040.1.sm.mk, Zpz_sc03775.1.g00020.1.am.mk, Zpz_sc03775.1.g00030.1.am.mk, Zpz_sc03776.1.g00010.1.am.mk, Zpz_sc03783.1.g00040.1.am.mkhc, Zpz_sc03786.1.g00030.1.am.mk, Zpz_sc03792.1.g00030.1.sm.mkhc, Zpz_sc03794.1.g00010.1.sm.mkhc, Zpz_sc03797.1.g00010.1.sm.mkhc, Zpz_sc03808.1.g00010.1.am.mk, Zpz_sc03808.1.g00030.1.am.mk,
Zpz_sc03810.1.g00010.1.sm.mk, Zpz_sc03810.1.g00030.1.sm.mk, Zpz_sc03810.1.g00040.1.sm.mk, Zpz_sc03811.1.g00010.1.am.mk, Zpz_sc03817.1.g00040.1.am.mk, Zpz_sc03819.1.g00030.1.sm.mk, Zpz_sc03822.1.g00010.1.sm.mkhc, Zpz_sc03823.1.g00040.1.sm.mk, Zpz_sc03825.1.g00020.1.am.mk, Zpz_sc03825.1.g00030.1.am.mkhc, Zpz_sc03825.1.g00040.1.sm.mkhc, Zpz_sc03830.1.g00030.1.sm.mk, Zpz_sc03832.1.g00020.1.am.mk, Zpz_sc03837.1.g00070.1.sm.mk, Zpz_sc03839.1.g00020.1.am.mkhc, Zpz_sc03840.1.g00010.1.am.mk, Zpz_sc03840.1.g00040.1.sm.mkhc, Zpz_sc03849.1.g00010.1.sm.mkhc, Zpz_sc03852.1.g00050.1.am.mk, Zpz_sc03854.1.g00040.1.am.mk, Zpz_sc03854.1.g00060.1.sm.mkhc, Zpz_sc03865.1.g00070.1.am.mk, Zpz_sc03865.1.g00080.1.sm.mkhc, Zpz_sc03871.1.g00030.1.am.mk, Zpz_sc03878.1.g00020.1.sm.mkhc,
Zpz_sc03881.1.g00050.1.sm.mkhc, Zpz_sc03882.1.g00010.1.sm.mk, Zpz_sc03882.1.g00020.1.am.mk, Zpz_sc03882.1.g00030.1.sm.mkhc, Zpz_sc03884.1.g00040.1.sm.mk, Zpz_sc03885.1.g00040.1.sm.mkhc, Zpz_sc03887.1.g00010.1.am.mk, Zpz_sc03890.1.g00030.1.am.mk, Zpz_sc03893.1.g00040.1.sm.mkhc, Zpz_sc03894.1.g00050.1.sm.mkhc, Zpz_sc03894.1.g00060.1.sm.mkhc, Zpz_sc03894.1.g00070.1.am.mk, Zpz_sc03896.1.g00030.1.sm.mk, Zpz_sc03897.1.g00020.1.am.mk, Zpz_sc03897.1.g00030.1.sm.mk, Zpz_sc03899.1.g00030.1.am.mk, Zpz_sc03901.1.g00020.1.sm.mk, Zpz_sc03908.1.g00030.1.sm.mkhc, Zpz_sc03913.1.g00010.1.sm.mk, Zpz_sc03914.1.g00030.1.am.mkhc, Zpz_sc03914.1.g00040.1.am.mk, Zpz_sc03920.1.g00050.1.es.mkhc, Zpz_sc03920.1.g00060.1.am.mk, Zpz_sc03923.1.g00040.1.am.mkhc, Zpz_sc03923.1.g00050.1.am.mk,
Zpz_sc03926.1.g00030.1.am.mkhc, Zpz_sc03927.1.g00060.1.sm.mkhc, Zpz_sc03929.1.g00030.1.sm.mk, Zpz_sc03935.1.g00030.1.sm.mk, Zpz_sc03942.1.g00050.1.sm.mk, Zpz_sc03945.1.g00020.1.sm.mkhc, Zpz_sc03945.1.g00030.1.sm.mk, Zpz_sc03946.1.g00060.1.sm.mkhc, Zpz_sc03946.1.g00090.1.am.mk, Zpz_sc03949.1.g00060.1.am.mkhc, Zpz_sc03960.1.g00010.1.sm.mkhc, Zpz_sc03961.1.g00030.1.am.mk, Zpz_sc03965.1.g00010.1.sm.mk, Zpz_sc03965.1.g00020.1.am.mk, Zpz_sc03966.1.g00040.1.am.mk, Zpz_sc03970.1.g00050.1.sm.mkhc, Zpz_sc03972.1.g00050.1.sm.mk, Zpz_sc03975.1.g00020.1.sm.mkhc, Zpz_sc03981.1.g00060.1.sm.mk, Zpz_sc03986.1.g00020.1.am.mk, Zpz_sc03986.1.g00030.1.sm.mk, Zpz_sc03992.1.g00020.1.am.mkhc, Zpz_sc03992.1.g00030.1.sm.mk, Zpz_sc03994.1.g00010.1.sm.mk, Zpz_sc03995.1.g00020.1.am.mk,
Zpz_sc03995.1.g00050.1.sm.mk, Zpz_sc03997.1.g00040.1.am.mk, Zpz_sc03998.1.g00050.1.am.mk, Zpz_sc03999.1.g00050.1.am.mk, Zpz_sc04014.1.g00030.1.am.mk, Zpz_sc04016.1.g00050.1.sm.mkhc, Zpz_sc04020.1.g00020.1.sm.mk, Zpz_sc04020.1.g00060.1.am.mk, Zpz_sc04021.1.g00030.1.am.mk, Zpz_sc04026.1.g00050.1.sm.mkhc, Zpz_sc04037.1.g00040.1.sm.mk, Zpz_sc04040.1.g00010.1.sm.mkhc, Zpz_sc04043.1.g00060.1.am.mk, Zpz_sc04050.1.g00050.1.sm.mkhc, Zpz_sc04056.1.g00020.1.sm.mkhc, Zpz_sc04056.1.g00030.1.am.mk, Zpz_sc04059.1.g00100.1.sm.mk, Zpz_sc04068.1.g00030.1.sm.mk, Zpz_sc04069.1.g00050.1.sm.mkhc, Zpz_sc04070.1.g00010.1.sm.mkhc, Zpz_sc04070.1.g00020.1.sm.mk, Zpz_sc04080.1.g00080.1.sm.mk, Zpz_sc04081.1.g00040.1.sm.mk, Zpz_sc04085.1.g00050.1.am.mk, Zpz_sc04086.1.g00010.1.am.mk,
Zpz_sc04086.1.g00020.1.sm.mkhc, Zpz_sc04088.1.g00020.1.am.mk, Zpz_sc04088.1.g00040.1.sm.mk, Zpz_sc04099.1.g00020.1.am.mk, Zpz_sc04110.1.g00020.1.am.mk, Zpz_sc04110.1.g00030.1.am.mkhc, Zpz_sc04110.1.g00040.1.am.mkhc, Zpz_sc04115.1.g00010.1.am.mkhc, Zpz_sc04118.1.g00040.1.am.mk, Zpz_sc04120.1.g00020.1.sm.mkhc, Zpz_sc04131.1.g00020.1.sm.mk, Zpz_sc04145.1.g00060.1.am.mk, Zpz_sc04151.1.g00020.1.sm.mk, Zpz_sc04151.1.g00030.1.sm.mkhc, Zpz_sc04158.1.g00050.1.am.mk, Zpz_sc04161.1.g00030.1.sm.mk, Zpz_sc04163.1.g00020.1.am.mk, Zpz_sc04163.1.g00040.1.am.mkhc, Zpz_sc04163.1.g00060.1.sm.mk, Zpz_sc04167.1.g00030.1.am.mk, Zpz_sc04168.1.g00010.1.sm.mkhc, Zpz_sc04175.1.g00020.1.sm.mkhc, Zpz_sc04188.1.g00040.1.sm.mkhc, Zpz_sc04189.1.g00030.1.am.mkhc, Zpz_sc04189.1.g00050.1.sm.mkhc,
Zpz_sc04192.1.g00030.1.am.mk, Zpz_sc04193.1.g00010.1.am.mk, Zpz_sc04193.1.g00020.1.am.mk, Zpz_sc04195.1.g00070.1.am.mk, Zpz_sc04195.1.g00080.1.am.mk, Zpz_sc04202.1.g00010.1.am.mk, Zpz_sc04208.1.g00020.1.am.mk, Zpz_sc04210.1.g00010.1.sm.mkhc, Zpz_sc04214.1.g00010.1.am.mk, Zpz_sc04221.1.g00020.1.sm.mkhc, Zpz_sc04224.1.g00030.1.sm.mk, Zpz_sc04248.1.g00050.1.am.mk, Zpz_sc04269.1.g00010.1.am.mk, Zpz_sc04271.1.g00030.1.sm.mk, Zpz_sc04277.1.g00020.1.am.mkhc, Zpz_sc04284.1.g00030.1.sm.mkhc, Zpz_sc04295.1.g00070.1.sm.mkhc, Zpz_sc04297.1.g00020.1.am.mk, Zpz_sc04299.1.g00040.1.sm.mkhc, Zpz_sc04300.1.g00030.1.am.mk, Zpz_sc04301.1.g00010.1.am.mk, Zpz_sc04304.1.g00020.1.am.mk, Zpz_sc04304.1.g00040.1.am.mk, Zpz_sc04304.1.g00050.1.sm.mk, Zpz_sc04309.1.g00010.1.am.mk,
Zpz_sc04311.1.g00070.1.sm.mkhc, Zpz_sc04311.1.g00080.1.sm.mkhc, Zpz_sc04319.1.g00020.1.sm.mkhc, Zpz_sc04330.1.g00040.1.am.mk, Zpz_sc04330.1.g00050.1.am.mk, Zpz_sc04331.1.g00020.1.sm.mkhc, Zpz_sc04335.1.g00010.1.am.mk, Zpz_sc04335.1.g00020.1.am.mk, Zpz_sc04343.1.g00030.1.am.mk, Zpz_sc04352.1.g00010.1.sm.mkhc, Zpz_sc04355.1.g00040.1.am.mkhc, Zpz_sc04360.1.g00020.1.sm.mkhc, Zpz_sc04364.1.g00010.1.am.mk, Zpz_sc04364.1.g00030.1.am.mkhc, Zpz_sc04364.1.g00040.1.am.mk, Zpz_sc04372.1.g00010.1.am.mk, Zpz_sc04373.1.g00010.1.sm.mkhc, Zpz_sc04376.1.g00010.1.sm.mkhc, Zpz_sc04388.1.g00020.1.sm.mk, Zpz_sc04388.1.g00030.1.sm.mk, Zpz_sc04395.1.g00020.1.sm.mkhc, Zpz_sc04400.1.g00030.1.am.mk, Zpz_sc04400.1.g00040.1.am.mk, Zpz_sc04408.1.g00030.1.sm.mkhc, Zpz_sc04414.1.g00030.1.sm.mkhc,
Zpz_sc04414.1.g00040.1.sm.mk, Zpz_sc04426.1.g00030.1.am.mkhc, Zpz_sc04447.1.g00010.1.sm.mk, Zpz_sc04454.1.g00030.1.sm.mk, Zpz_sc04474.1.g00020.1.sm.mkhc, Zpz_sc04475.1.g00040.1.am.mk, Zpz_sc04489.1.g00010.1.sm.mkhc, Zpz_sc04491.1.g00010.1.sm.mk, Zpz_sc04497.1.g00010.1.sm.mkhc, Zpz_sc04499.1.g00010.1.am.mk, Zpz_sc04504.1.g00010.1.am.mk, Zpz_sc04512.1.g00010.1.sm.mkhc, Zpz_sc04512.1.g00040.1.am.mk, Zpz_sc04515.1.g00050.1.sm.mkhc, Zpz_sc04516.1.g00010.1.am.mk, Zpz_sc04519.1.g00050.1.sm.mkhc, Zpz_sc04521.1.g00020.1.am.mk, Zpz_sc04521.1.g00030.1.am.mk, Zpz_sc04528.1.g00030.1.sm.mk, Zpz_sc04528.1.g00040.1.sm.mkhc, Zpz_sc04534.1.g00020.1.am.mkhc, Zpz_sc04541.1.g00010.1.am.mk, Zpz_sc04553.1.g00020.1.am.mk, Zpz_sc04553.1.g00030.1.sm.mk, Zpz_sc04554.1.g00020.1.sm.mk,
Zpz_sc04557.1.g00030.1.am.mk, Zpz_sc04560.1.g00040.1.am.mk, Zpz_sc04569.1.g00020.1.am.mk, Zpz_sc04577.1.g00030.1.am.mk, Zpz_sc04586.1.g00010.1.sm.mk, Zpz_sc04592.1.g00020.1.sm.mkhc, Zpz_sc04601.1.g00010.1.sm.mkhc, Zpz_sc04603.1.g00010.1.am.mk, Zpz_sc04603.1.g00020.1.am.mk, Zpz_sc04603.1.g00030.1.am.mk, Zpz_sc04619.1.g00010.1.am.mk, Zpz_sc04619.1.g00030.1.sm.mk, Zpz_sc04621.1.g00010.1.sm.mk, Zpz_sc04621.1.g00020.1.sm.mkhc, Zpz_sc04629.1.g00020.1.am.mk, Zpz_sc04633.1.g00040.1.am.mk, Zpz_sc04633.1.g00050.1.sm.mk, Zpz_sc04633.1.g00060.1.am.mk, Zpz_sc04638.1.g00010.1.sm.mkhc, Zpz_sc04639.1.g00050.1.sm.mkhc, Zpz_sc04639.1.g00060.1.am.mkhc, Zpz_sc04642.1.g00010.1.am.mk, Zpz_sc04642.1.g00020.1.sm.mk, Zpz_sc04644.1.g00030.1.sm.mk, Zpz_sc04651.1.g00020.1.sm.mkhc,
Zpz_sc04668.1.g00030.1.sm.mkhc, Zpz_sc04679.1.g00010.1.sm.mk, Zpz_sc04679.1.g00020.1.sm.mk, Zpz_sc04681.1.g00030.1.am.mk, Zpz_sc04684.1.g00010.1.am.mk, Zpz_sc04684.1.g00020.1.sm.mkhc, Zpz_sc04686.1.g00010.1.am.mk, Zpz_sc04688.1.g00020.1.am.mk, Zpz_sc04689.1.g00010.1.sm.mkhc, Zpz_sc04689.1.g00030.1.sm.mk, Zpz_sc04689.1.g00040.1.am.mk, Zpz_sc04691.1.g00010.1.sm.mkhc, Zpz_sc04707.1.g00050.1.am.mk, Zpz_sc04718.1.g00010.1.am.mk, Zpz_sc04737.1.g00010.1.sm.mk, Zpz_sc04737.1.g00020.1.sm.mkhc, Zpz_sc04737.1.g00040.1.sm.mk, Zpz_sc04749.1.g00030.1.sm.mkhc, Zpz_sc04755.1.g00040.1.sm.mkhc, Zpz_sc04764.1.g00020.1.sm.mkhc, Zpz_sc04774.1.g00010.1.am.mk, Zpz_sc04796.1.g00030.1.sm.mkhc, Zpz_sc04796.1.g00040.1.am.mk, Zpz_sc04806.1.g00020.1.am.mkhc, Zpz_sc04822.1.g00020.1.sm.mk,
Zpz_sc04823.1.g00030.1.am.mk, Zpz_sc04832.1.g00020.1.am.mkhc, Zpz_sc04833.1.g00010.1.am.mk, Zpz_sc04835.1.g00020.1.sm.mk, Zpz_sc04844.1.g00020.1.am.mk, Zpz_sc04849.1.g00020.1.sm.mk, Zpz_sc04850.1.g00010.1.sm.mkhc, Zpz_sc04860.1.g00020.1.sm.mkhc, Zpz_sc04861.1.g00010.1.am.mkhc, Zpz_sc04875.1.g00020.1.sm.mkhc, Zpz_sc04894.1.g00030.1.am.mk, Zpz_sc04897.1.g00030.1.am.mk, Zpz_sc04897.1.g00040.1.am.mk, Zpz_sc04905.1.g00050.1.am.mk, Zpz_sc04913.1.g00040.1.sm.mkhc, Zpz_sc04946.1.g00030.1.am.mk, Zpz_sc04949.1.g00010.1.am.mk, Zpz_sc04949.1.g00020.1.sm.mk, Zpz_sc04956.1.g00040.1.sm.mk, Zpz_sc04958.1.g00030.1.am.mk, Zpz_sc04960.1.g00010.1.sm.mk, Zpz_sc04961.1.g00010.1.am.mk, Zpz_sc04961.1.g00020.1.am.mk, Zpz_sc04975.1.g00050.1.am.mk, Zpz_sc04993.1.g00020.1.am.mk,
Zpz_sc05000.1.g00010.1.am.mk, Zpz_sc05006.1.g00020.1.am.mk, Zpz_sc05022.1.g00030.1.am.mk, Zpz_sc05023.1.g00020.1.am.mk, Zpz_sc05023.1.g00030.1.sm.mkhc, Zpz_sc05026.1.g00010.1.am.mk, Zpz_sc05037.1.g00030.1.sm.mk, Zpz_sc05047.1.g00010.1.sm.mk, Zpz_sc05074.1.g00020.1.sm.mk, Zpz_sc05075.1.g00010.1.am.mk, Zpz_sc05075.1.g00020.1.am.mk, Zpz_sc05076.1.g00030.1.am.mk, Zpz_sc05096.1.g00030.1.sm.mk, Zpz_sc05126.1.g00010.1.sm.mkhc, Zpz_sc05139.1.g00010.1.am.mk, Zpz_sc05145.1.g00010.1.sm.mkhc, Zpz_sc05148.1.g00020.1.sm.mkhc, Zpz_sc05153.1.g00010.1.am.mk, Zpz_sc05170.1.g00020.1.am.mk, Zpz_sc05170.1.g00030.1.am.mk, Zpz_sc05182.1.g00020.1.am.mk, Zpz_sc05216.1.g00030.1.am.mkhc, Zpz_sc05263.1.g00020.1.am.mk, Zpz_sc05368.1.g00010.1.sm.mk, Zpz_sc05425.1.g00020.1.sm.mkhc
